Pathway: Selenocompound metabolism - Chlamydia poikilotherma
KEGG pathway chla00450
Organism: Chlamydia poikilotherma (Prokaryotes > Bacteria > Chlamydiota > Chlamydia)
Derived from the reference map by orthology, which does not show that the pathway is active here.
Class: Metabolism > Metabolism of other amino acids

[Reactions]
  L-Selenocysteine => L-Alanine + Hydrogen selenide. L-Selenocysteine + Reduced acceptor <=> Hydrogen selenide + L-Alanine + Acceptor (R03599, EC 4.4.1.16). Catalysed by cysteine desulfurase / selenocysteine lyase: csd (C834K_0060).
  L-Selenomethionine => Selenomethionyl-tRNA(Met). ATP + L-Selenomethionine + tRNA(Met) <=> AMP + Diphosphate + Selenomethionyl-tRNA(Met) (R04773, EC 6.1.1.10). Catalysed by methionyl-tRNA synthetase: metG (C834K_0669).
  Selenite => Hydrogen selenide. Hydrogen selenide + 3 NADP+ + 3 H2O <=> Selenite + 3 NADPH + 5 H+ (R03596, EC 1.8.1.9). Catalysed by thioredoxin reductase (NADPH): trxB (C834K_0493).
  Methylselenic acid => Methaneselenol. 2 NADPH + 2 H+ + Methylselenic acid <=> 2 NADP+ + 2 H2O + Methaneselenol (R09372, EC 1.8.1.9). Catalysed by thioredoxin reductase (NADPH): trxB.
